# Glycerophospholipid metabolism - Weissella confusa
KEGG pathway wcf00564
Organism: Weissella confusa (Prokaryotes > Bacteria > Bacilli > Weissella)
Projected from a reference pathway through KEGG orthologs, so not all of it need apply to this organism.
Class: Metabolism > Lipid metabolism

Reactions
Phosphatidate => CDP-diacylglycerol. CTP + Phosphatidate <=> Diphosphate + CDP-diacylglycerol (R01799, EC 2.7.7.41). Catalysed by phosphatidate cytidylyltransferase: C6P13_08715.
1,2-Diacyl-sn-glycerol => Phosphatidate. ATP + 1,2-Diacyl-sn-glycerol <=> ADP + Phosphatidate (R02240, EC 2.7.1.107). Catalysed by diacylglycerol kinase (ATP): C6P13_07025.
sn-Glycero-3-phosphocholine => sn-Glycerol 3-phosphate + Choline. sn-Glycero-3-phosphocholine + H2O <=> Choline + sn-Glycerol 3-phosphate (R01030, EC 3.1.4.46). Catalysed by glycerophosphoryl diester phosphodiesterase: C6P13_02230, C6P13_09585.
sn-Glycerol 3-phosphate <=> Glycerone phosphate. sn-Glycerol 3-phosphate + NAD+ <=> Glycerone phosphate + NADH + H+ (R00842, EC 1.1.1.94). Catalysed by glycerol-3-phosphate dehydrogenase (NAD(P)+): C6P13_08010.
1-Acyl-sn-glycerol 3-phosphate => Phosphatidate. Phosphatidate + CoA <=> 1-Acyl-sn-glycerol 3-phosphate + Acyl-CoA (R02241, EC 2.3.1.51). Catalysed by 1-acyl-sn-glycerol-3-phosphate acyltransferase: C6P13_06570.
sn-Glycerol 3-phosphate <=> Glycerone phosphate. sn-Glycerol 3-phosphate + NADP+ <=> Glycerone phosphate + NADPH + H+ (R00844, EC 1.1.1.94). Catalysed by glycerol-3-phosphate dehydrogenase (NAD(P)+): C6P13_08010.
sn-Glycerol 3-phosphate => CDP-glycerol. CTP + sn-Glycerol 3-phosphate <=> Diphosphate + CDP-glycerol (R00856, EC 2.7.7.39). Catalysed by glycerol-3-phosphate cytidylyltransferase: tagD (C6P13_06580).
sn-Glycerol 3-phosphate => 1-Acyl-sn-glycerol 3-phosphate. Acyl phosphate + sn-Glycerol 3-phosphate <=> 1-Acyl-sn-glycerol 3-phosphate + Orthophosphate (R12241, EC 2.3.1.275). Catalysed by acyl phosphate:glycerol-3-phosphate acyltransferase: plsY (C6P13_05125).
sn-Glycero-3-phosphoethanolamine => Ethanolamine + sn-Glycerol 3-phosphate. sn-Glycero-3-phosphoethanolamine + H2O <=> Ethanolamine + sn-Glycerol 3-phosphate (R01470, EC 3.1.4.46). Catalysed by glycerophosphoryl diester phosphodiesterase: C6P13_02230, C6P13_09585.
CDP-diacylglycerol => Phosphatidylglycerophosphate. CDP-diacylglycerol + sn-Glycerol 3-phosphate <=> CMP + Phosphatidylglycerophosphate (R01801, EC 2.7.8.5). Catalysed by CDP-diacylglycerol---glycerol-3-phosphate 3-phosphatidyltransferase: pgsA (C6P13_06840).
Phosphatidylglycerol => Cardiolipin. 2 Phosphatidylglycerol <=> Cardiolipin + Glycerol (R07390, EC 2.7.8.-). Catalysed by cardiolipin synthase A/B: cls (C6P13_07610).
